Streptomycin biosynthesis in Eubacterium callanderi
Subsystem of KBase model GCF_000152245.2, a genome-scale metabolic model of Eubacterium callanderi. It holds 6 reactions and 8 genes.
The model file names no subsystems; reactions are grouped by the subsystem or pathway that their identifiers have in BiGG, VMH, KEGG or MetaCyc, so a group may be only a fragment of its pathway.

- NAD + L-Inositol <-> NADH + H+ + 2-Inosose in the cytosol. myo-Inositol:NAD+ 2-oxidoreductase (EC 1.1.1.18), encoded by ELI_RS11215.
- Glucose-1-phosphate + TTP <-> PPi + dTDPglucose in the cytosol. dTTP:alpha-D-glucose-1-phosphate thymidylyltransferase (EC 2.7.7.24), encoded by rfbA.
- dTDPglucose -> H2O + dTDP-4-oxo-6-deoxy-D-glucose in the cytosol. dTDPglucose 4,6-hydro-lyase (EC 4.2.1.46), encoded by ELI_RS07880 and rfbB.
- dTDP-4-oxo-6-deoxy-D-glucose <-> dTDP-4-oxo-L-rhamnose in the cytosol. dTDP-4-dehydro-6-deoxy-D-glucose 3,5-epimerase (EC 5.1.3.13), encoded by rfbC and rfbC.
- NADP + dTDP-rhamnose <-> NADPH + H+ + dTDP-4-oxo-L-rhamnose in the cytosol. dTDP-6-deoxy-L-mannose:NADP+ 4-oxidoreductase (EC 1.1.1.133), encoded by ELI_RS11790 and rfbD and rfbD.
- ATP + D-Glucose <-> ADP + H+ + D-glucose-6-phosphate in the cytosol. ATP:D-glucose 6-phosphotransferase (EC 2.7.1.1, 2.7.1.2), encoded by ELI_RS19240.